Pentose and glucuronate interconversion in Euzebyella marina

Class: Carbohydrate metabolism. Proteins placed by automatic annotation (unreviewed entries).

Member: mannonate dehydratase (EC 4.2.1.8). Genes: uxuA (D1013_11475, A0A3G2L6S5)
  D-mannonate = 2-dehydro-3-deoxy-D-gluconate + H2O [RHEA:20097]
Member: glucuronate isomerase (EC 5.3.1.12). Genes: uxaC (D1013_00530, A0A3G2L145)
  aldehydo-D-galacturonate = keto-D-tagaturonate [RHEA:27702]
  D-glucuronate = D-fructuronate [RHEA:13049]
